Organism: Martelella endophytica. Proteins placed by automatic annotation (unreviewed entries).

Member: cellulose synthase (UDP-forming) (EC 2.4.1.12). Genes: TM49_01795 (A0A0D5LKH4)
  [(1->4)-beta-D-glucosyl](n) + UDP-alpha-D-glucose = [(1->4)-beta-D-glucosyl](n+1) + UDP + H(+) [RHEA:19929]

Pathway: bacterial cellulose biosynthesis (glycan metabolism) in Martelella endophytica.
